Clusters of the STRING functional association network
Organism: Fusobacterium nucleatum subsp. nucleatum ATCC 25586

Mixed, incl. Oxidoreductase activity, acting on the CH-NH group of donors, NAD or NADP as acceptor, and GntR, C-terminal: FN0320, FN0878, FN1254, FN1255, FN1256, FN1257, FN1258, FN1259, FN1468, FN1469, FN1470, FN1471, FN1472, FN1473, FN1474, nanA, nanE, FN1477, FN1880, FN1987
Mixed, incl. N-acetylneuraminate metabolic process, and Periplasmic binding protein: FN1468, FN1469, FN1470, FN1471, FN1472, FN1473, FN1474, nanA, nanE, FN1477
N-acetylneuraminate metabolic process, and TRAP transporter solute receptor DctP: FN1472, FN1473, FN1474, nanA, nanE
Mixed, incl. Oxidoreductase activity, acting on the CH-NH group of donors, NAD or NADP as acceptor, and GntR, C-terminal: FN0320, FN0878, FN1254, FN1255, FN1256, FN1257, FN1258, FN1259, FN1880, FN1987
Mixed, incl. C4-dicarboxylate transport, and Haloacid dehalogenase-like hydrolase: FN1255, FN1256, FN1257, FN1258, FN1259
Mixed, incl. SpoU rRNA Methylase family, and Exoribonuclease activity: rnr, FN0651, FN0875, FN1026, FN1203, FN1384, FN1519, FN1800, rph, FN1975
Mostly uncharacterized, incl. AAA domain, and ABC-transporter extension domain: FN0031, FN0032, FN0033, FN0532, FN0533, FN0534, FN0535, FN1795, FN2098, FN2099, FN2100, FN2101, FN2102, FN2103, FN2104, FN2105
Mixed, incl. AAA domain, and ABC-transporter extension domain: FN0033, FN1795, FN2098, FN2099, FN2100, FN2101, FN2102, FN2103, FN2104, FN2105
Mixed, incl. ABC-transporter extension domain, and EamA domain: FN2101, FN2102, FN2103, FN2104, FN2105
Mixed, incl. Peptidyl-proline modification, and Pseudouridine synthase, RluC/RluD: FN0651, FN0875, FN1203, FN1800, FN1975
Mixed, incl. Starch and sucrose metabolism, and Galactose metabolic process: FN0378, FN0559, FN0799, glgA, FN0854, glgC, glgB, FN0857, FN0858, FN0859, FN0860, FN0861, FN0862, FN0863, FN0864, FN0865, FN0866, FN0868, FN0869, FN0870, FN0872, FN0873, FN0874, FN1266, FN2106, galK, galT, FN2109
Starch and sucrose metabolism, and Galactose metabolic process: FN0378, FN0559, FN0799, glgA, FN0854, glgC, glgB, FN0857, FN0858, FN0874, FN1266, FN2106, galK, galT, FN2109
Glucan metabolic process: glgA, FN0854, glgC, glgB, FN0857
Galactose metabolic process: FN0378, FN1266, galK, galT, FN2109
Mostly uncharacterized, incl. Cof family, and Peptidase S49: FN0859, FN0860, FN0861, FN0862, FN0863, FN0864, FN0865, FN0866, FN0868, FN0869, FN0870, FN0872, FN0873
Mixed, incl. Innate Immune System, and Transmembrane helix: FN0861, FN0862, FN0863, FN0864, FN0865, FN0866
Mixed, incl. Cof family, and Peptidase S49: FN0868, FN0869, FN0870, FN0872, FN0873
Mostly uncharacterized, incl. DJ-1/PfpI, and FKBP-type peptidyl-prolyl cis-trans isomerase: FN1081, FN1082, FN1083, FN1084, FN1085, FN1086, FN1087, FN1088, FN1089, FN1091, FN1092, FN1093, FN1870, FN1871, FN1872, FN1873, FN1875, FN1876, FN1877, FN1878, FN1914
Mixed, incl. Sodium/solute symporter superfamily, and Pyridine nucleotide-disulphide oxidoreductase: FN1081, FN1082, FN1083, FN1084, FN1086, FN1087, FN1088, FN1089
DJ-1/PfpI, and FKBP-type peptidyl-prolyl cis-trans isomerase: FN1085, FN1872, FN1873, FN1875, FN1876
Mostly uncharacterized, incl. Heavy-metal-associated domain, and Potassium ion transmembrane transport: FN0232, FN0233, FN0234, FN0235, FN0236, FN0237, FN0238, FN0239, thyA, FN0241, FN0242, FN0243, FN0244, FN0245, FN0247, FN0248, FN0249, FN0250, FN0251, FN0252, FN0253, FN0993
Mixed, incl. Heavy-metal-associated domain, and Potassium ion transmembrane transport: FN0239, thyA, FN0241, FN0242, FN0243, FN0244, FN0245, FN0247, FN0248, FN0249, FN0250, FN0251, FN0252, FN0253, FN0993
Mixed, incl. Potassium ion transmembrane transport, and RNA 3-end processing: FN0239, thyA, FN0241, FN0242, FN0243, FN0993
Mixed, incl. Adhesion protein FadA, and OmpA family: FN0249, FN0250, FN0251, FN0252, FN0253
Mixed, incl. Thiamine biosynthetic process, and MetI-like superfamily: FN0232, FN0233, FN0234, FN0235, FN0236, FN0237, FN0238
tRNA aminoacylation for protein translation, and DNA topoisomerase, type IIA-like domain superfamily: FN0001, tyrS, ileS, FN0296, FN0297, hisS, aspS, trpS, lysS, argS, metG, ychF, leuS, pth, proS, valS, pheT, pheS, FN2124, gyrA, gyrB, FN2127, recF, FN2129
Mixed, incl. Glutamate metabolic process, and Sodium ion transmembrane transport: FN0501, FN0503, FN0504, FN0505, FN0507, hutG, FN0685, FN0686, FN0688, FN0689, FN0690, FN0739, hutI, FN0741, FN0751, asnA, FN0788, FN0789, FN0790, hutH1, hutU, FN0793, FN0902, FN1152, murI, FN1395, FN1396, glsA, FN1398, FN1399, FN1400, hutU-2, FN1402, FN1403, FN1404, FN1405, hutH2, FN1407, FN1409, FN1410
Mixed, incl. Glutamate metabolic process, and Cyclodeaminase/cyclohydrolase: hutG, FN0685, FN0686, FN0739, hutI, FN0741, FN0751, asnA, hutH1, hutU, FN0902, FN1152, murI, FN1395, FN1396, glsA, FN1398, FN1399, FN1400, hutU-2, FN1402, FN1403, FN1404, FN1405, hutH2, FN1407, FN1409, FN1410
Mixed, incl. Formate metabolic process, and Alanine, aspartate and glutamate metabolism: hutG, FN0739, hutI, FN0741, FN0751, asnA, hutH1, hutU, FN0902, FN1152, murI, FN1395, FN1396, glsA, FN1398, FN1399, FN1400, hutU-2, FN1404, FN1405, hutH2, FN1407
Formate metabolic process, and Cyclodeaminase/cyclohydrolase: hutG, FN0739, hutI, FN0741, FN0751, asnA, hutH1, hutU, FN0902, FN1152, hutU-2, FN1404, FN1405, hutH2, FN1407
Tetrahydrofolate interconversion, and Cyclodeaminase/cyclohydrolase: FN0739, FN0741, FN0902, FN1405, FN1407
Aminoacyl-tRNA synthetase, class I, conserved site, and tRNA synthetases class I (C) catalytic domain: tyrS, ileS, trpS, lysS, argS, metG, ychF, leuS, pth, proS, valS
Histidine metabolism: hutI, hutH1, hutU, hutU-2, FN1404, hutH2
Mixed, incl. Bacterial transcriptional activator domain, and Sodium:alanine symporter: FN1395, FN1396, FN1398, FN1399, FN1400
Mixed, incl. C4-dicarboxylate anaerobic carrier-like, and Nucleoside recognition: FN0685, FN0686, FN1402, FN1403, FN1409, FN1410
Aminoacyl-tRNA synthetase, class Ia, anticodon-binding: ileS, argS, metG, leuS, proS
Mixed, incl. Peptidase C26, and Ureohydrolase: FN0501, FN0503, FN0504, FN0505, FN0507, FN0688, FN0689, FN0690
Mixed, incl. Cysteine and methionine metabolism, and Glutathione metabolism: FN0163, metK, FN0624, FN0625, FN0626, FN0627, FN0628, FN0629, FN0630, FN0631, FN0632, FN0633, FN1055, FN1220, FN1277, FN1408, FN1419, FN1745, FN1746, FN1804, pepA
Cysteine and methionine metabolism, and Metallodipeptidase activity: FN0163, metK, FN0625, FN1055, FN1220, FN1277, FN1408, FN1419, FN1745, FN1746, FN1804, pepA
Cysteine metabolic process: FN0625, FN1055, FN1220, FN1745, FN1746
